L-methionine biosynthesis via salvage pathway in Bombilactobacillus bombi

Class: Amino-acid biosynthesis. Proteins placed by automatic annotation (unreviewed entries).

Sub-pathway: S-methyl-5-thio-alpha-D-ribose 1-phosphate from S-methyl-5'-thioadenosine (hydrolase route)
Step 1 of 2: adenosylhomocysteine nucleosidase (EC 3.2.2.9). Genes: DS831_07295 (A0A3R6YRS0)
  5'-deoxyadenosine + H2O = 5-deoxy-D-ribose + adenine [RHEA:29859]
